MapMan bin: Protein translocation > peroxisome > importomer translocation system > receptor monoubiquitination system > Pex12 component
Species: Ostreococcus lucimarinus
Database: MapMan bin assignment (Mercator4 X4, Ensembl Plants 39)
Identifier: 23.4.1.3.2
Parent bin: Protein translocation > peroxisome > importomer translocation system > receptor monoubiquitination system

Genes assigned to this bin (1):
- OSTLU_30255 (predicted protein)
